Organism: Pyrolobus fumarii 1A. Proteins placed by automatic annotation (unreviewed entries).

Other members. Genes: glyA (Pyrfu_1499, G0EHK4)

Pathway: glycine biosynthesis (amino-acid biosynthesis) in Pyrolobus fumarii 1A.
